Glycine biosynthesis in Sulfurihydrogenibium azorense Az-Fu1

Class: Amino-acid biosynthesis. Proteins placed by automatic annotation (unreviewed entries).

Sub-pathway: glycine from L-serine
Step 1 of 1: glycine hydroxymethyltransferase (EC 2.1.2.1). Genes: glyA (SULAZ_1480, C1DWG0)
  (6R)-5,10-methylene-5,6,7,8-tetrahydrofolate + glycine + H2O = (6S)-5,6,7,8-tetrahydrofolate + L-serine [RHEA:15481]
